# Galactose metabolism - Pseudomonas mucidolens
KEGG pathway pmud00052
Organism: Pseudomonas mucidolens (Prokaryotes > Bacteria > other Gammaproteobacteria > Pseudomonas)
Projected from a reference pathway through KEGG orthologs, so not all of it need apply to this organism.
Class: Metabolism > Carbohydrate metabolism

[Galactonate degradation, De Ley-Doudoroff pathway, galactonate => glycerate-3P (module M00552, complete in this genome)]
1. D-Galactonate => 2-Dehydro-3-deoxy-D-galactonate. D-Galactonate <=> 2-Dehydro-3-deoxy-D-galactonate + H2O (R03033, EC 4.2.1.6). Catalysed by galactonate dehydratase: dgoD_1 (NCTC8068_00033), dgoD_2 (NCTC8068_02522).
2. 2-Dehydro-3-deoxy-D-galactonate => 2-Dehydro-3-deoxy-6-phospho-D-galactonate. ATP + 2-Dehydro-3-deoxy-D-galactonate <=> ADP + 2-Dehydro-3-deoxy-6-phospho-D-galactonate (R03387, EC 2.7.1.58). Catalysed by 2-dehydro-3-deoxygalactonokinase: NCTC8068_00031.
3. 2-Dehydro-3-deoxy-6-phospho-D-galactonate => D-Glyceraldehyde 3-phosphate. 2-Dehydro-3-deoxy-6-phospho-D-galactonate <=> Pyruvate + D-Glyceraldehyde 3-phosphate (R01064, EC 4.1.2.21). Catalysed by 2-dehydro-3-deoxyphosphogalactonate aldolase: dgoA (NCTC8068_00032).
4. D-Glyceraldehyde 3-phosphate => 3-Phospho-D-glyceroyl phosphate. D-Glyceraldehyde 3-phosphate + Orthophosphate + NAD+ <=> 3-Phospho-D-glyceroyl phosphate + NADH + H+ (R01061, EC 1.2.1.12). Catalysed by glyceraldehyde 3-phosphate dehydrogenase (phosphorylating): gap (NCTC8068_03634), gap2 (NCTC8068_04137).
5. 3-Phospho-D-glyceroyl phosphate => 3-Phospho-D-glycerate. ATP + 3-Phospho-D-glycerate <=> ADP + 3-Phospho-D-glyceroyl phosphate (R01512, EC 2.7.2.3). Catalysed by phosphoglycerate kinase: pgk (NCTC8068_04999).

[Galactose degradation, Leloir pathway, galactose => alpha-D-glucose-1P (module M00632, partly present)]
1. D-Galactose <=> alpha-D-Galactose (R10619, EC 5.1.3.3). Catalysed by aldose 1-epimerase: mro (NCTC8068_02829).
2. alpha-D-Galactose => alpha-D-Galactose 1-phosphate. Reaction R01092. No gene is listed for this step.
3. alpha-D-Galactose 1-phosphate + UDP-glucose <=> UDP-alpha-D-galactose + D-Glucose 1-phosphate. Reaction R00955. No gene is listed for this step.
4. UDP-alpha-D-galactose <=> UDP-glucose. UDP-glucose <=> UDP-alpha-D-galactose (R00291, EC 5.1.3.2). Catalysed by UDP-glucose 4-epimerase: galE (NCTC8068_03604).

[Further reactions]
- Galactitol => D-Tagatose. Galactitol + NAD+ <=> D-Tagatose + NADH + H+ (R02928, EC 1.1.1.16). Catalysed by galactitol 2-dehydrogenase / sorbitol dehydrogenase: polS_1 (NCTC8068_01964).
- alpha-D-Glucose <=> alpha-D-Glucose 6-phosphate. ATP + alpha-D-Glucose <=> ADP + alpha-D-Glucose 6-phosphate (R01786, EC 2.7.1.2). Catalysed by glucokinase: glk (NCTC8068_04135).
- D-Glucose 1-phosphate <=> UDP-glucose. UTP + D-Glucose 1-phosphate <=> Diphosphate + UDP-glucose (R00289, EC 2.7.7.9). Catalysed by UTP--glucose-1-phosphate uridylyltransferase: galU (NCTC8068_02275), gtaB (NCTC8068_03605).
- D-Glucose 1-phosphate <=> alpha-D-Glucose 6-phosphate (R00959, EC 5.4.2.2). Catalysed by phosphoglucomutase: pgm (NCTC8068_02460); phosphomannomutase / phosphoglucomutase: algC (NCTC8068_05262).

[Modules complete in this genome]
- Galactonate degradation, De Ley-Doudoroff pathway, galactonate => glycerate-3P (M00552)
